MapMan bin: Cellular respiration > tricarboxylic acid cycle > isocitrate dehydrogenase heterodimer > catalytic component
Species: Zea mays
Database: MapMan bin assignment (MapMan store resource 537)
Identifier: 2.3.3.1
Parent bin: Cellular respiration > tricarboxylic acid cycle > isocitrate dehydrogenase heterodimer

Genes assigned to this bin (2):
- LOC100283574 (3-isopropylmalate dehydrogenase)
- LOC100191841 (Isocitrate dehydrogenase [NAD] catalytic subunit 5 mitochondrial)
